A KEGG organism pathway
Organism: Petrimonas sp. IBARAKI (Prokaryotes > Bacteria > Bacteroidota > Petrimonas)
Derived from the reference map by orthology, which does not show that the pathway is active here.
Only part of this genome's gene assignments is listed here.

Reaction sequence 1 (genes listed for only part of it)
1. GTP => 2,5-Diamino-6-(5-phospho-D-ribosylamino)pyrimidin-4(3H)-one. GTP + 4 H2O <=> Formate + 2,5-Diamino-6-(5-phospho-D-ribosylamino)pyrimidin-4(3H)-one + 2 Orthophosphate (R00425, EC 3.5.4.25). Catalysed by 3,4-dihydroxy 2-butanone 4-phosphate synthase / GTP cyclohydrolase II: PEIBARAKI_5248.
2. 2,5-Diamino-6-(5-phospho-D-ribosylamino)pyrimidin-4(3H)-one => 5-Amino-6-(5'-phosphoribosylamino)uracil. 2,5-Diamino-6-(5-phospho-D-ribosylamino)pyrimidin-4(3H)-one + H2O <=> 5-Amino-6-(5'-phosphoribosylamino)uracil + Ammonia (R03459, EC 3.5.4.26). Catalysed by diaminohydroxyphosphoribosylaminopyrimidine deaminase / 5-amino-6-(5-phosphoribosylamino)uracil reductase: PEIBARAKI_6845.
3. 5-Amino-6-(5'-phosphoribosylamino)uracil => 5-Amino-6-(5'-phospho-D-ribitylamino)uracil. 5-Amino-6-(5'-phospho-D-ribitylamino)uracil + NADP+ <=> 5-Amino-6-(5'-phosphoribosylamino)uracil + NADPH + H+ (R03458, EC 1.1.1.193). Catalysed by diaminohydroxyphosphoribosylaminopyrimidine deaminase / 5-amino-6-(5-phosphoribosylamino)uracil reductase: PEIBARAKI_6845.
4. 5-Amino-6-(5'-phospho-D-ribitylamino)uracil => 5-Amino-6-(1-D-ribitylamino)uracil. Reaction R07280.
5. New starting compound: D-Ribulose 5-phosphate => L-3,4-Dihydroxybutan-2-one 4-phosphate. D-Ribulose 5-phosphate <=> L-3,4-Dihydroxybutan-2-one 4-phosphate + Formate (R07281, EC 4.1.99.12). Catalysed by 3,4-dihydroxy 2-butanone 4-phosphate synthase / GTP cyclohydrolase II: PEIBARAKI_5248.
6. 5-Amino-6-(1-D-ribitylamino)uracil + L-3,4-Dihydroxybutan-2-one 4-phosphate => 6,7-Dimethyl-8-(D-ribityl)lumazine. 5-Amino-6-(1-D-ribitylamino)uracil + L-3,4-Dihydroxybutan-2-one 4-phosphate <=> 6,7-Dimethyl-8-(D-ribityl)lumazine + 2 H2O + Orthophosphate (R04457, EC 2.5.1.78). Catalysed by 6,7-dimethyl-8-ribityllumazine synthase: PEIBARAKI_4762.
7. 6,7-Dimethyl-8-(D-ribityl)lumazine => Riboflavin. 2 6,7-Dimethyl-8-(D-ribityl)lumazine <=> Riboflavin + 5-Amino-6-(1-D-ribitylamino)uracil (R00066, EC 2.5.1.9). Catalysed by riboflavin synthase: PEIBARAKI_6451.
8. Riboflavin => FMN. ATP + Riboflavin <=> ADP + FMN (R00549, EC 2.7.1.26). Catalysed by riboflavin kinase / FMN adenylyltransferase: PEIBARAKI_6818.
9. FMN => FAD. ATP + FMN <=> Diphosphate + FAD (R00161, EC 2.7.7.2). Catalysed by riboflavin kinase / FMN adenylyltransferase: PEIBARAKI_6818.

This pathway is Riboflavin metabolism - Petrimonas sp. IBARAKI.
KEGG pathway pet00740
Class: Metabolism > Metabolism of cofactors and vitamins
